L-isoleucine biosynthesis in Acidianus brierleyi

Class: Amino-acid biosynthesis. Proteins placed by automatic annotation (unreviewed entries).

Sub-pathway: L-isoleucine from 2-oxobutanoate
Step 2 of 4: ketol-acid reductoisomerase (NADP(+)) (EC 1.1.1.86); ketol-acid reductoisomerase [NAD(P)(+)] (EC 1.1.1.383); ketol-acid reductoisomerase (NAD(+)) (EC 1.1.1.382). Genes: ilvC (DFR85_09540, A0A2U9IFI1)
  (2R)-2,3-dihydroxy-3-methylbutanoate + NADP(+) = (2S)-2-acetolactate + NADPH + H(+) [RHEA:22068]
  (2R,3R)-2,3-dihydroxy-3-methylpentanoate + NADP(+) = (S)-2-ethyl-2-hydroxy-3-oxobutanoate + NADPH + H(+) [RHEA:13493]
  (2R)-2,3-dihydroxy-3-methylbutanoate + NAD(+) = (2S)-2-acetolactate + NADH + H(+) [RHEA:30627]
Step 3 of 4: dihydroxy-acid dehydratase (EC 4.2.1.9). Genes: ilvD (DFR85_01560, A0A2U9IBV4)
  (2R)-2,3-dihydroxy-3-methylbutanoate = 3-methyl-2-oxobutanoate + H2O [RHEA:24809]
  (2R,3R)-2,3-dihydroxy-3-methylpentanoate = (S)-3-methyl-2-oxopentanoate + H2O [RHEA:27694]

Not placed at a step:
Other members. Genes: DFR85_08580 (A0A2U9IF85), DFR85_12555 (A0A2U9IGX6)
